Gut microbiome atlas model msp_1238, a genome-scale metabolic model of unclassified Oscillibacter (metagenomic species pangenome msp_1238): subsystems with one or two reactions
The model file names no subsystems; reactions are grouped by the subsystem or pathway that their identifiers have in BiGG, VMH, KEGG or MetaCyc, so a group may be only a fragment of its pathway.

(aminomethyl)phosphonate degradation
- H2O + PPi => 2 Phosphate + 2 H+ in the cytosol. Pyrophosphate phosphohydrolase (EC 3.6.1.1), no gene assigned.

pyruvate fermentation to acetate and lactate I
- NAD + CoA + Pyruvate => NADH + CO2 + Acetyl-CoA in the cytosol. pyruvate:NAD+ 2-oxidoreductase (CoA-acetylating) (EC 1.2.4.1, 1.8.1.4, 2.3.1.12, 1.2.1.51), no gene assigned.

superoxide radicals degradation
- 2 O2- => O2 + H2O2 in the cytosol. Superoxide:superoxide oxidoreductase (EC 1.15.1.1), no gene assigned.

Streptomycin biosynthesis
- ATP + D-Glucose => ADP + D-glucose-6-phosphate in the cytosol. ATP:D-glucose 6-phosphotransferase (EC 2.7.1.1, 2.7.1.2), no gene assigned.
- H2O + Inositol 3-phosphate => Phosphate + H+ + L-Inositol in the cytosol. 1D-myo-Inositol 3-phosphate phosphahydrolase (EC 3.1.3.25), no gene assigned.

D-Alanine metabolism
- L-Alanine <=> D-Alanine in the cytosol. L-Alanine racemase (EC 5.1.1.1), no gene assigned.
- ATP + 2 D-Alanine => ADP + Phosphate + H+ + Ala-Ala in the cytosol. D-AlanineD-Alanine ligase (ADP-forming) (EC 6.3.2.4), no gene assigned.

Sulfur metabolism
- H2O + 3-phosphoadenylylsulfate => Phosphate + H+ + APS in the cytosol. 3'-Phospho-5'-adenylyl sulfate 3'(2')-phosphohydrolase (EC 3.1.3.7), no gene assigned.
- H2O + O2 + Sulfite => H2O2 + Sulfate + H+ in the cytosol. Sulfite:oxygen oxidoreductase (EC 1.8.3.1), no gene assigned.

S-methyl-5-thio-alpha-D-ribose 1-phosphate degradation II
- MTTL + O-Acetyl-L-homoserine => Acetate + L-Methionine + H+ in the cytosol. O-Acetyl-L-homoserine acetate-lyase (adding methanethiol) (EC 2.5.1.49, 4.2.99.10), no gene assigned.

Galactose metabolism
- H2O + Sucrose => D-Glucose + D-Fructose in the cytosol. alpha-D-Glucoside glucohydrolase (EC 3.2.1.20, 3.2.1.26, 3.2.1.48), no gene assigned.
- ATP + 2-Dehydro-3-deoxy-D-galactonate => ADP + 2-Dehydro-3-deoxy-D-galactonate 6-phosphate in the cytosol. ATP:2-dehydro-3-deoxy-galactonokinase (EC 2.7.1.58), no gene assigned.

beta-Alanine metabolism
- Acrylyl-CoA + FADH2 => FAD + Propionyl-CoA in the cytosol. Propanoyl-CoA:(acceptor) 2,3-oxidoreductase (EC 1.3.99.3), no gene assigned.

Carbon fixation in photosynthetic organisms
- D-fructose-6-phosphate + Glyceraldehyde3-phosphate <=> D-Xylulose5-phosphate + D-Erythrose4-phosphate in the cytosol. D-Fructose 6-phosphate:D-glyceraldehyde-3-phosphate glycolaldehyde (EC 2.2.1.1), no gene assigned.
- Sedoheptulose 1,7-bisphosphate <=> Glycerone-phosphate + D-Erythrose4-phosphate in the cytosol. Sedoheptulose 1,7-bisphosphate D-glyceraldehyde-3-phosphate-lyase (EC 4.1.2.13), no gene assigned.

Biotin metabolism
- PPi + Biotinyl-5-AMP => ATP + H+ + BIOT in the cytosol. Biotin:CoA ligase (AMP-forming) (EC 6.2.1.11, 6.3.4.9, 6.3.4.10, 6.3.4.11, 6.3.4.15), no gene assigned.
- Biotinyl-5-AMP + Apo-[carboxylase] => AMP + Holo-[carboxylase] in the cytosol. Biotinyl-5'-AMP:apo-[carboxylase] ligase (AMP-forming) (EC 6.3.4.9, 6.3.4.10, 6.3.4.11, 6.3.4.15), no gene assigned.

Fatty acid elongation
- CoA + 3-Oxohexanoyl-CoA => Acetyl-CoA + Butyryl-CoA in the cytosol. Acetyl-CoA:acetyl-CoA C-acetyltransferase (EC 2.3.1.9, 2.3.1.16), no gene assigned.
- NADPH + H+ + 3-Oxoacyl-CoA => NADP + (R)-3-Hydroxyacyl-CoA in the cytosol. (3R)-3-Hydroxyacyl-CoA:NADP+ oxidoreductase (EC 1.1.1.36), no gene assigned.

Inositol phosphate metabolism
- H2O + Inositol 1-phosphate => Phosphate + H+ + L-Inositol in the cytosol. myo-Inositol 1-phosphate phosphahydrolase (EC 3.1.3.25), no gene assigned.
- H2O + Inositol 4-phosphate => Phosphate + H+ + L-Inositol in the cytosol. myo-Inositol 4-phosphate phosphahydrolase (EC 3.1.3.25), no gene assigned.

Sphingolipid metabolism
- H2O + Glucocerebroside => D-Glucose + Ceramide in the cytosol. D-Glucosyl-N-acylsphingosine glucohydrolase (EC 3.2.1.45), no gene assigned.
- H2O + GM4 => Neu5Ac + Cerebroside in the cytosol. Acylneuraminyl hydrolase (EC 3.2.1.18), no gene assigned.

L-idonate degradation
- NADH + H+ + 5-Dehydrogluconate => NAD + GLCN in the cytosol. D-Gluconate:NAD+ 5-oxidoreductase (EC 1.1.1.69), no gene assigned.
- NADPH + H+ + 5-Dehydrogluconate => NADP + GLCN in the cytosol. D-Gluconate:NADP+ 5-oxidoreductase (EC 1.1.1.69), no gene assigned.

Caprolactam degradation
- NADH + H+ + Cyclohexanone => NAD + Hexalin in the cytosol. cyclohexanol:NAD+ oxidoreductase (EC 1.1.1.90, 1.1.1.245), no gene assigned.

L-lysine biosynthesis I
- Pyruvate + L-Aspartate4-semialdehyde => 2 H2O + H+ + Dihydrodipicolinate in the cytosol. L-Aspartate-4-semialdehyde hydro-lyase (adding pyruvate and (EC 4.2.1.52), no gene assigned.

C5-Branched dibasic acid metabolism
- Succinyl-CoA + Itaconate <=> Succinate + Itaconyl-CoA in the cytosol. Succinyl-CoA:citramalate CoA-transferase (EC 2.8.3.7), no gene assigned.

glycocholate metabolism (bacteria)
- NADH + H+ + 3alpha,12alpha-Dihydroxy-7-oxo-5beta-cholanate => NAD + Cholate in the cytosol. 3alpha,7alpha,12alpha-Trihydroxy-5beta-cholanate:NAD+ (EC 1.1.1.159), no gene assigned.

Lysine degradation
- Glycine + 4-Trimethylammoniobutanal <=> 3-Hydroxy-N6,N6,N6-trimethyl-L-lysine in the cytosol. 5,10-Methylenetetrahydrofolate:glycine hydroxymethyltransferase (EC 2.1.2.1, 4.1.2.-), no gene assigned.

superpathway of seleno-compound metabolism
- O-Acetyl-L-serine + Selenide <=> Acetate + H+ + Selenocysteine in the cytosol. O3-Acetyl-L-serine acetate-lyase (adding hydrogen sulfide) (EC 2.5.1.47), no gene assigned.

4-hydroxyphenylacetate degradation
- H+ + 5-Carboxy-2-oxohept-3-enedioate => CO2 + 2-Oxohept-3-enedioate in the cytosol. 5-Oxopent-3-ene-1,2,5-tricarboxylate carboxy-lyase (EC 4.1.1.68), no gene assigned.

D-Arginine and D-ornithine metabolism
- H2O + NADP + 2,4-Diaminopentanoate <=> NADPH + NH3 + H+ + 2-Amino-4-oxopentanoate in the cytosol. D-threo-2,4-diaminopentanoate:NADP+ oxidoreductase(phosphorylating) (EC 1.2.1.12, 1.4.1.12), no gene assigned.

Chlorocyclohexane and chlorobenzene degradation
- H2O + Chloroacetic acid <=> H+ + Cl- + Glycolate in the cytosol. Chloroacetic acid halidohydrolase (EC 3.8.1.2, 3.8.1.3), no gene assigned.

Styrene degradation
- H2O + Acrylamide => NH3 + Acrylate in the cytosol. AMID5 (EC 3.5.1.4), no gene assigned.
- NH3 + PACT => 2 H2O + H+ + Benzyl cyanide in the cytosol. phenylacetonitrile aminohydrolase (EC 3.5.5.1), no gene assigned.

acetyl-CoA fermentation to butanoate II
- NADPH + H+ + Acetoacetyl-CoA => NADP + 3-Hydroxybutanoyl-CoA in the cytosol. (S)-3-Hydroxybutanoyl-CoA:NADP+ oxidoreductase (EC 1.1.1.157), no gene assigned.

Butirosin and neomycin biosynthesis
- NADH + FMN + H+ => NAD + FMNH2 in the cytosol. FMNH2:NAD+ oxidoreductase (EC 1.5.1.29), no gene assigned.
- NADPH + FMN + H+ => NADP + FMNH2 in the cytosol. FMNH2:NADP+ oxidoreductase (EC 1.5.1.29), no gene assigned.

Biosynthesis of ansamycins
- ribose-5-phosphate + Aminofructose 6-phosphate => Sedoheptulose7-phosphate + Iminoerythrose 4-phosphate in the cytosol. sedoheptulose-7-phosphate:D-glyceraldehyde-3-phosphate (EC 2.2.1.1), no gene assigned.

Biosynthesis of vancomycin group antibiotics
- L-Tyrosine + 4-Hydroxybenzoylformate <=> p-hydroxyphenylpyruvate + L-4-Hydroxyphenylglycine in the cytosol. rxn04475 (EC 2.6.1.103), no gene assigned.
- Pyridoxamine phosphate + 3,5-Dihydroxyphenylglyoxylate <=> Pyridoxal phosphate + 3,5-Dihydroxy-phenylglycine in the cytosol. rxn04483, no gene assigned.

Naphthalene degradation
- NADH + H+ + 1-Naphthaldehyde => NAD + 1-Naphthalenemethanol in the cytosol. alcohol:NAD+ oxidoreductase (EC 1.1.1.1), no gene assigned.
- NADH + H+ + 2-Naphthaldehyde => NAD + (2-Naphthyl)methanol in the cytosol. alcohol:NAD+ oxidoreductase (EC 1.1.1.1), no gene assigned.

oxalate degradation II
- Oxalate + Formyl-CoA <=> Formate + Oxalyl-CoA in the cytosol. formyl-CoA:oxalate CoA-transferase (EC 2.8.3.16), no gene assigned.

long-chain fatty acid activation
- ATP + CoA + H+ + Myristic acid => PPi + AMP + Myristoyl-CoA in the cytosol. fatty-acid--CoA ligase (tetradecanoate) (EC 6.2.1.3), no gene assigned.

S-adenosyl-L-methionine cycle I
- S-Ribosylhomocysteine => Homocysteine + 4-5-dihydroxy-2-3-pentanedione in the cytosol. S-(5-deoxy-D-ribos-5-yl)-L-homocysteine homocysteine-lyase (EC 4.4.1.21), no gene assigned.

Ether lipid metabolism
- Acyl-CoA + 1-Alkyl-sn-glycero-3-phosphate => CoA + 2-Acyl-1-alkyl-sn-glycero-3-phosphate in the cytosol. Acetyl-CoA:1-alkyl-sn-glycero-3-phosphate 2-O-acetyltransferase (EC 2.3.1.51), no gene assigned.

Glycosphingolipid biosynthesis - ganglio series
- H2O + GM2 => N-Acetyl-D-chondrosamine + GM3 in the cytosol. N-Acetyl-D-galactosaminyl-(N-acetylneuraminyl)-D-galactosyl-D- (EC 3.2.1.52), no gene assigned.

Penicillin and cephalosporin biosynthesis
- H2O + Penam => H+ + Penicilloic acid in the cytosol. Penicillin hydrolase (EC 3.5.2.6), no gene assigned.

UREA CYCLE
- 2 ATP + NH3 + H2CO3 => 2 ADP + Phosphate + H+ + Carbamoylphosphate in the cytosol. rxn07456 (EC 6.3.5.5), no gene assigned.

vancomycin resistance I
- H2O + Ala-Ala <=> 2 D-Alanine in the cytosol. D-Ala-D-Ala dipeptidase (EC 3.4.13.22, 3.4.17.14), no gene assigned.

Ascorbate and aldarate metabolism
- H2O + L-Galactose 1-phosphate => Phosphate + H+ + L-Galactose in the cytosol. rxn07489 (EC 3.1.3.-), no gene assigned.

Biosynthesis of unsaturated fatty acids
- NADPH + H+ + 3-Oxostearoyl-CoA => NADP + 3-Hydroxystearoyl-CoA in the cytosol. rxn07573 (EC 1.1.1.-), no gene assigned.

enterobacterial common antigen biosynthesis
- UDP-N-acetylglucosamine + Undecaprenylphosphate <=> UMP + Undecaprenyl diphospho N-acetyl-glucosamine in the cytosol. UDP-N-acetylglucosamine:undecaprenylphosphate N-acetylglucosamine -1-phosphate transferase (EC 2.7.8.33), no gene assigned.

superpathway of cytosolic glycolysis (plants), pyruvate dehydrogenase and TCA cycle
- NAD + CoA + 2-Oxoglutarate => NADH + CO2 + Succinyl-CoA in the cytosol. 2-Oxogluterate dehydrogenase (EC 1.2.4.2, 1.8.1.4, 2.3.1.61), no gene assigned.

superpathway of fatty acid biosynthesis II (plant)
- NADH + H+ + (2E)-Hexadecenoyl-[acp] => NAD + Palmitoyl-ACP in the cytosol. enoyl-[acyl-carrier-protein] reductase (NADH) (n-C16:0) (EC 1.3.1.9), no gene assigned.

superpathway of branched chain amino acid biosynthesis
- NADPH + H+ + 2-Aceto-2-hydroxybutanoate => NADP + 2,3-Dihydroxy-3-methylvalerate in the cytosol. ketol-acid reductoisomerase (2-Acetolactate) (EC 1.1.1.86), no gene assigned.

spermine and spermidine degradation I
- Acetyl-CoA + Spermidine => CoA + H+ + N1-Acetylspermidine in the cytosol. Spermidine acetyltransferase (EC 2.3.1.57), no gene assigned.

superpathway of phospholipid biosynthesis I (bacteria)
- Glycerol-3-phosphate + strcoa => CoA + 1-octadecanoyl-sn-glycerol 3-phosphate in the cytosol. stearoyl-glycerol-3-phosphate O-acyltransferase (EC 2.3.1.15), no gene assigned.

ATP biosynthesis
- ADP [cytosol] + Phosphate [cytosol] + 4 H+ [extracellularC] => H2O [cytosol] + ATP [cytosol] + 3 H+ [cytosol]. ATP synthase (four protons for one ATP) (periplasm) (EC 3.6.3.14, 7.1.2.2), no gene assigned.

L-leucine degradation I
- ADP + Phosphate + Isovaleryl-CoA => ATP + CoA + Isovaleric acid in the cytosol. 4-Methyl-2-oxopentanoate:NAD+ oxidoreductase (EC 1.2.1.25), no gene assigned.